One subsystem of EMBL GEMs Scytonema hofmanni UTEX 2349, a genome-scale metabolic model of Scytonema hofmanni UTEX 2349: 5 reactions and 3 genes.
The model file names no subsystems; reactions are grouped by the subsystem or pathway that their identifiers have in BiGG, VMH, KEGG or MetaCyc, so a group may be only a fragment of its pathway.

1. Fatty acid  CoA ligase  hexadecanoate, EC 6.2.1.3
   ATP + Coenzyme A + Hexadecanoate (n-C16:0) -> AMP + Palmitoyl-CoA (n-C16:0CoA) + Diphosphate  (cytosol)
   Genes: WP_029632421.1 or WP_029634538.1 or WP_063628691.1

2. Fatty acid  CoA ligase  hexadecenoate
   ATP + Coenzyme A + Hexadecenoate (n-C16:1) -> AMP + Hexadecenoyl-CoA (n-C16:1CoA) + Diphosphate  (cytosol)
   Genes: WP_029632421.1 or WP_029634538.1 or WP_063628691.1

3. Fatty acid  CoA ligase  octadecanoate, EC 6.2.1.3
   ATP + Coenzyme A + Octadecanoate (n-C18:0) -> AMP + Diphosphate + Stearoyl-CoA (n-C18:0CoA)  (cytosol)
   Genes: WP_063628691.1

4. Fatty acid  CoA ligase  octadecenoate
   ATP + Coenzyme A + Octadecenoate (n-C18:1) -> AMP + Octadecenoyl-CoA (n-C18:1CoA) + Diphosphate  (cytosol)
   Genes: WP_029632421.1 or WP_029634538.1 or WP_063628691.1

5. Fatty-acid--CoA ligase (octanoate), EC 6.2.1.3
   ATP + Coenzyme A + Octanoate (n-C8:0) -> AMP + Octanoyl-CoA (n-C8:0CoA) + Diphosphate  (cytosol)
   Genes: WP_063628691.1

Genes: WP_029632421.1, WP_029634538.1, WP_063628691.1

Subsystem: Fatty acid activation